EMBL GEMs Acetobacter aceti TMW2 1153: Murein Biosynthesis
Organism: Acetobacter aceti TMW2 1153
12 reactions and 3 genes.
The model file names no subsystems; reactions are grouped by the subsystem or pathway that their identifiers have in BiGG, VMH, KEGG or MetaCyc, so a group may be only a fragment of its pathway.

reaction | equation | compartment | EC | gene rule | PMID
Murein D,D-carboxypeptidase (murein5p3p) (periplasm) | H2O + Two linked disacharide pentapeptide and tripeptide murein units (uncrosslinked, middle of chain) => D-Alanine + Two linked disacharide tetrapeptide and tripeptide murein units (uncrosslinked, middle of chain) | periplasm | 3.4.16.4 | WP_077812815.1 | -
Murein L,D-carboxypeptidase (murein4p3p) (periplasm) | H2O + Two linked disacharide tetrapeptide and tripeptide murein units (uncrosslinked, middle of chain) => D-Alanine + Two linked disacharide tripeptide murein units (uncrosslinked, middle of chain) | periplasm | 3.4.17.13 | - | -
Murein polymerizing transglycosylase | 2 Undecaprenyl-diphospho-N-acetylmuramoyl-(N-acetylglucosamine)-L-ala-D-glu-meso-2,6-diaminopimeloyl-D-ala-D-ala [cytosol] => 2 H+ [cytosol] + 2 Undecaprenyl diphosphate [cytosol] + Two linked disacharide pentapeptide murein units (uncrosslinked, middle of chain) [periplasm] | several | - | WP_077814261.1 | -
Murein crosslinking transpeptidase 1A:(A2pm->D-ala) (periplasm) | Two linked disacharide pentapeptide murein units (uncrosslinked, middle of chain) => D-Alanine + Two disacharide linked murein units, pentapeptide crosslinked tetrapeptide (A2pm->D-ala) (middle of chain) | periplasm | - | WP_077813135.1 | -
Murein D,D-carboxypeptidase (murein5px4p) (periplasm) | H2O + Two disacharide linked murein units, pentapeptide crosslinked tetrapeptide (A2pm->D-ala) (middle of chain) => D-Alanine + Two disacharide linked murein units, tetrapeptide corsslinked tetrapeptide (A2pm->D-ala) (middle of chain) | periplasm | 3.4.16.4 | WP_077812815.1 | -
Murein crosslinking transpeptidase 1B:(A2pm->A2pm) (periplasm) | Two linked disacharide pentapeptide murein units (uncrosslinked, middle of chain) => D-Alanyl-D-alanine + Two disacharide linked murein units, pentapeptide corsslinked tripeptide (A2pm->A2pm) (middle of chain) | periplasm | - | WP_077813135.1 | -
Murein D,D-carboxypeptidase (murein5p5p) (periplasm) | H2O + Two linked disacharide pentapeptide murein units (uncrosslinked, middle of chain) => D-Alanine + Two linked disacharide pentapeptide and tetrapeptide murein units (uncrosslinked, middle of chain) | periplasm | 3.4.16.4 | WP_077812815.1 | -
Murein D,D-carboxypeptidase (murein5p4p) (periplasm) | H2O + Two linked disacharide pentapeptide and tetrapeptide murein units (uncrosslinked, middle of chain) => D-Alanine + Two linked disacharide tetrapeptide murein units (uncrosslinked, middle of chain) | periplasm | 3.4.16.4 | WP_077812815.1 | -
Murein L,D-carboxypeptidase (murein4p4p) (periplasm) | H2O + Two linked disacharide tetrapeptide murein units (uncrosslinked, middle of chain) => D-Alanine + Two linked disacharide tetrapeptide and tripeptide murein units (uncrosslinked, middle of chain) | periplasm | 3.4.17.13 | - | -
Murein polymerizing transglycosylase 2 (three linked units) | Undecaprenyl-diphospho-N-acetylmuramoyl-(N-acetylglucosamine)-L-ala-D-glu-meso-2,6-diaminopimeloyl-D-ala-D-ala [cytosol] + Two linked disacharide pentapeptide murein units (uncrosslinked, middle of chain) [periplasm] => H+ [cytosol] + Undecaprenyl diphosphate [cytosol] + Three linked disacharide pentapeptide murein units (uncrosslinked, middle of chain) [periplasm] | several | - | - | -
Murein crosslinking transpeptidase 1A:(A2pm->D-ala) (periplasm) | Three linked disacharide pentapeptide murein units (uncrosslinked, middle of chain) => 2 D-Alanine + Three disacharide linked murein units (pentapeptide crosslinked tetrapeptide (A2pm->D-ala) tetrapeptide corsslinked tetrapeptide (A2pm->D-ala)) (middle of chain) | periplasm | - | WP_077813135.1 | -
Murein D,D-carboxypeptidase (murein5px4px4p) (periplasm) | H2O + Three disacharide linked murein units (pentapeptide crosslinked tetrapeptide (A2pm->D-ala) tetrapeptide corsslinked tetrapeptide (A2pm->D-ala)) (middle of chain) => D-Alanine + Three disacharide linked murein units (tetrapeptide crosslinked tetrapeptide (A2pm->D-ala) & tetrapeptide corsslinked tetrapeptide (A2pm->D-ala)) (middle of chain) | periplasm | 3.4.16.4 | WP_077812815.1 | -

Genes: WP_077813135.1, WP_077812815.1, WP_077814261.1